TRNA-queuosine biosynthesis in Fructobacillus durionis

Class: tRNA modification. Proteins placed by automatic annotation (unreviewed entries).

Member: tRNA-guanosine(34) preQ1 transglycosylase (EC 2.4.2.29). Genes: tgt (SAMN05660453_0841, A0A1I1FPP6)
  7-aminomethyl-7-carbaguanine + guanosine(34) in tRNA = 7-aminomethyl-7-carbaguanosine(34) in tRNA + guanine [RHEA:24104]
Member: S-adenosylmethionine:tRNA ribosyltransferase-isomerase (EC 2.4.99.17). Genes: queA (SAMN05660453_0650, A0A1I1F344)
  7-aminomethyl-7-carbaguanosine(34) in tRNA + S-adenosyl-L-methionine = epoxyqueuosine(34) in tRNA + adenine + L-methionine + 2 H(+) [RHEA:32155]
